# Streptomycin biosynthesis - Candidatus Jettenia sp.
KEGG pathway jet00521
Organism: Candidatus Jettenia sp. (Prokaryotes > Bacteria > Planctomycetota > Jettenia)
The steps and any description are KEGG's general ones. This genome's genes are matched to them by orthology.
Only part of this genome's gene assignments is listed here.
Class: Metabolism > Biosynthesis of other secondary metabolites

[dTDP-L-Rha biosynthesis, Glc-1P => dTDP-L-Rha (module M00793, complete in this genome)]
Step 1: D-Glucose 1-phosphate => dTDP-glucose. dTTP + D-Glucose 1-phosphate <=> Diphosphate + dTDP-glucose (R02328, EC 2.7.7.24). Catalysed by glucose-1-phosphate thymidylyltransferase: rfbA (L3J17_04155); UDP-N-acetylglucosamine diphosphorylase / glucose-1-phosphate thymidylyltransferase / UDP-N-acetylgalactosamine diphosphorylase / glucosamine-1-phosphate N-acetyltransferase / galactosamine-1-phosphate N-acetyltransferase: L3J17_08470.
Step 2: dTDP-glucose => dTDP-4-oxo-6-deoxy-D-glucose. dTDP-glucose <=> dTDP-4-oxo-6-deoxy-D-glucose + H2O (R06513, EC 4.2.1.46). Catalysed by dTDP-glucose 4,6-dehydratase: L3J17_00700, L3J17_09730, rfbB (L3J17_15040).
Step 3: dTDP-4-oxo-6-deoxy-D-glucose <=> dTDP-4-dehydro-beta-L-rhamnose (R06514, EC 5.1.3.13). Catalysed by dTDP-4-dehydrorhamnose 3,5-epimerase: rfbC (L3J17_01990), rfbC (L3J17_04145).
Step 4: dTDP-4-dehydro-beta-L-rhamnose => dTDP-L-rhamnose. dTDP-L-rhamnose + NADP+ <=> dTDP-4-dehydro-beta-L-rhamnose + NADPH + H+ (R02777, EC 1.1.1.133). Catalysed by dTDP-4-dehydrorhamnose reductase: rfbD (L3J17_06760), L3J17_11070.

[Further reactions]
1D-myo-Inositol 3-phosphate => myo-Inositol. 1D-myo-Inositol 3-phosphate + H2O <=> myo-Inositol + Orthophosphate (R01187, EC 3.1.3.25). Catalysed by myo-inositol-1(or 4)-monophosphatase: L3J17_15975.
D-Glucose => D-Glucose 6-phosphate. ATP + D-Glucose <=> ADP + D-Glucose 6-phosphate (R00299, EC 2.7.1.2). Catalysed by glucokinase: L3J17_05035.

[Modules complete in this genome]
dTDP-L-Rha biosynthesis, Glc-1P => dTDP-L-Rha (M00793)
